Chromatin organisation > nucleosome remodeling > SWR1 chromatin remodeling complex > SWR1/NuA4-complexes shared module > recruitment factor component SWC4
Saccharum spontaneum, MapMan bin assignment (PLAZA 5.0)

Identifier: 12.4.4.7.3
Parent bin: Chromatin organisation > nucleosome remodeling > SWR1 chromatin remodeling complex > SWR1/NuA4-complexes shared module

Genes assigned to this bin (4):
- Sspon.04G0015530-3C
- Sspon.04G0015530-2B
- Sspon.04G0015530-1A
- Sspon.04G0015530-4D
